Erythritol degradation in Ruegeria denitrificans

Class: Carbohydrate metabolism. Proteins placed by automatic annotation (unreviewed entries).

Member: L-erythrulose-1-phosphate isomerase (EC 5.3.1.33). Genes: tpiA (RUE5091_01701, A0A0P1I893)
  L-erythrulose 1-phosphate = D-erythrulose 4-phosphate [RHEA:49588]
